Organism: Capsella rubella
Source: PlantRegMap
Method: promoter motif matches that lie in conserved elements or pass the FunTFBS conservation filter

Targets with a functional binding site (FunTFBS) (28):
Carubv10023003m.g, Carubv10027624m.g, Carubv10028279m.g, Carubv10013975m.g, Carubv10006197m.g, Carubv10010043m.g, Carubv10012421m.g, Carubv10000393m.g, Carubv10022535m.g, Carubv10007663m.g, Carubv10007766m.g, Carubv10001359m.g, Carubv10019455m.g, Carubv10000997m.g, Carubv10020425m.g, Carubv10013661m.g, Carubv10028507m.g, Carubv10022632m.g, Carubv10011424m.g, Carubv10028359m.g, Carubv10013731m.g, Carubv10022530m.g, Carubv10024530m.g, Carubv10016767m.g, Carubv10005162m.g,
Carubv10010649m.g, Carubv10015873m.g, Carubv10025762m.g

Targets with a motif in a conserved element (255):
Carubv10000364m.g Carubv10000454m.g Carubv10000649m.g Carubv10000687m.g Carubv10000951m.g Carubv10001029m.g Carubv10001046m.g Carubv10001131m.g Carubv10001515m.g Carubv10001547m.g Carubv10001591m.g Carubv10001614m.g Carubv10001790m.g Carubv10001828m.g Carubv10001956m.g Carubv10002187m.g Carubv10002475m.g Carubv10002583m.g Carubv10002757m.g Carubv10002819m.g Carubv10002848m.g Carubv10002878m.g Carubv10002918m.g Carubv10002965m.g Carubv10003079m.g
Carubv10003128m.g Carubv10003159m.g Carubv10003230m.g Carubv10003267m.g Carubv10003291m.g Carubv10003501m.g Carubv10003566m.g Carubv10003652m.g Carubv10003654m.g Carubv10003701m.g Carubv10003857m.g Carubv10004079m.g Carubv10004119m.g Carubv10004154m.g Carubv10004401m.g Carubv10004498m.g Carubv10004656m.g Carubv10004830m.g Carubv10004878m.g Carubv10005133m.g Carubv10005168m.g Carubv10005960m.g Carubv10005980m.g Carubv10005994m.g Carubv10006047m.g
Carubv10006277m.g Carubv10006289m.g Carubv10006668m.g Carubv10006886m.g Carubv10007097m.g Carubv10007550m.g Carubv10007625m.g Carubv10008201m.g Carubv10008214m.g Carubv10008456m.g Carubv10008669m.g Carubv10008679m.g Carubv10009110m.g Carubv10009204m.g Carubv10009286m.g Carubv10009392m.g Carubv10009583m.g Carubv10009699m.g Carubv10009715m.g Carubv10009736m.g Carubv10009753m.g Carubv10009786m.g Carubv10009826m.g Carubv10009838m.g Carubv10009904m.g
Carubv10010113m.g Carubv10010167m.g Carubv10010232m.g Carubv10010498m.g Carubv10010710m.g Carubv10010749m.g Carubv10010851m.g Carubv10010924m.g Carubv10010931m.g Carubv10010957m.g Carubv10011240m.g Carubv10011343m.g Carubv10011574m.g Carubv10011629m.g Carubv10011811m.g Carubv10011867m.g Carubv10011877m.g Carubv10011960m.g Carubv10012008m.g Carubv10012019m.g Carubv10012140m.g Carubv10012193m.g Carubv10012446m.g Carubv10012499m.g Carubv10012669m.g
Carubv10012757m.g Carubv10012759m.g Carubv10012760m.g Carubv10012761m.g Carubv10012874m.g Carubv10012904m.g Carubv10012929m.g Carubv10013092m.g Carubv10013152m.g Carubv10013222m.g Carubv10013340m.g Carubv10013491m.g Carubv10013579m.g Carubv10013625m.g Carubv10013804m.g Carubv10013992m.g Carubv10014277m.g Carubv10014418m.g Carubv10014499m.g Carubv10014516m.g Carubv10014523m.g Carubv10014646m.g Carubv10014788m.g Carubv10014954m.g Carubv10015033m.g
Carubv10015081m.g Carubv10015094m.g Carubv10015134m.g Carubv10015136m.g Carubv10015228m.g Carubv10015256m.g Carubv10015261m.g Carubv10015283m.g Carubv10015321m.g Carubv10015437m.g Carubv10015587m.g Carubv10015636m.g Carubv10015693m.g Carubv10015752m.g Carubv10015848m.g Carubv10015919m.g Carubv10015965m.g Carubv10016039m.g Carubv10016055m.g Carubv10016072m.g Carubv10016280m.g Carubv10016395m.g Carubv10016853m.g Carubv10016858m.g Carubv10017052m.g
Carubv10017187m.g Carubv10017372m.g Carubv10017471m.g Carubv10017487m.g Carubv10017557m.g Carubv10017573m.g Carubv10017659m.g Carubv10017991m.g Carubv10018034m.g Carubv10018278m.g Carubv10018442m.g Carubv10018477m.g Carubv10018487m.g Carubv10018684m.g Carubv10018827m.g Carubv10018843m.g Carubv10018902m.g Carubv10018956m.g Carubv10019104m.g Carubv10019313m.g Carubv10019368m.g Carubv10019371m.g Carubv10019580m.g Carubv10019804m.g Carubv10019936m.g
Carubv10020098m.g Carubv10020116m.g Carubv10020162m.g Carubv10020389m.g Carubv10020415m.g Carubv10020536m.g Carubv10020646m.g Carubv10020728m.g Carubv10021031m.g Carubv10021692m.g Carubv10021921m.g Carubv10021932m.g Carubv10021977m.g Carubv10022021m.g Carubv10022115m.g Carubv10022220m.g Carubv10022229m.g Carubv10022422m.g Carubv10022519m.g Carubv10022941m.g Carubv10023215m.g Carubv10023427m.g Carubv10023439m.g Carubv10023537m.g Carubv10023612m.g
Carubv10023616m.g Carubv10023640m.g Carubv10023669m.g Carubv10023974m.g Carubv10024066m.g Carubv10024076m.g Carubv10024140m.g Carubv10024242m.g Carubv10024275m.g Carubv10024325m.g Carubv10024332m.g Carubv10024388m.g Carubv10024516m.g Carubv10024658m.g Carubv10024782m.g Carubv10024829m.g Carubv10024874m.g Carubv10025047m.g Carubv10025185m.g Carubv10025189m.g Carubv10025236m.g Carubv10025375m.g Carubv10025424m.g Carubv10025461m.g Carubv10025579m.g
Carubv10025599m.g Carubv10025754m.g Carubv10025755m.g Carubv10025821m.g Carubv10025860m.g Carubv10025976m.g Carubv10026047m.g Carubv10026160m.g Carubv10026241m.g Carubv10026268m.g Carubv10026372m.g Carubv10026399m.g Carubv10026717m.g Carubv10026919m.g Carubv10027003m.g Carubv10027239m.g Carubv10027596m.g Carubv10027798m.g Carubv10027890m.g Carubv10027891m.g Carubv10028007m.g Carubv10028011m.g Carubv10028020m.g Carubv10028073m.g Carubv10028179m.g
Carubv10028275m.g Carubv10028295m.g Carubv10028506m.g Carubv10028519m.g Carubv10028664m.g

Regulon: Carubv10006906m.g targets
